Thiamine diphosphate biosynthesis in Streptosporangium album

Class: Cofactor biosynthesis. Proteins placed by automatic annotation (unreviewed entries).

Sub-pathway: 4-amino-2-methyl-5-diphosphomethylpyrimidine from 5-amino-1-(5-phospho-D-ribosyl)imidazole
Step 2 of 3: hydroxymethylpyrimidine kinase (EC 2.7.1.49); phosphooxymethylpyrimidine kinase (EC 2.7.4.7). Genes: FHR32_001297 (A0A7W7RRR2)
  4-amino-5-hydroxymethyl-2-methylpyrimidine + ATP = 4-amino-2-methyl-5-(phosphooxymethyl)pyrimidine + ADP + H(+) [RHEA:23096]
  4-amino-2-methyl-5-(phosphooxymethyl)pyrimidine + ATP = 4-amino-2-methyl-5-(diphosphooxymethyl)pyrimidine + ADP [RHEA:19893]

Sub-pathway: thiamine phosphate from 4-amino-2-methyl-5-diphosphomethylpyrimidine and 4-methyl-5-(2-phosphoethyl)-thiazole
Step 1 of 1: thiamine phosphate synthase (EC 2.5.1.3). Genes: thiE (FHR32_005750, A0A7W7S008)
  2-[(2R,5Z)-2-carboxy-4-methylthiazol-5(2H)-ylidene]ethyl phosphate + 4-amino-2-methyl-5-(diphosphooxymethyl)pyrimidine + 2 H(+) = thiamine phosphate + CO2 + diphosphate [RHEA:47844]
  4-methyl-5-(2-phosphooxyethyl)-thiazole + 4-amino-2-methyl-5-(diphosphooxymethyl)pyrimidine + H(+) = thiamine phosphate + diphosphate [RHEA:22328]
  2-(2-carboxy-4-methylthiazol-5-yl)ethyl phosphate + 4-amino-2-methyl-5-(diphosphooxymethyl)pyrimidine + 2 H(+) = thiamine phosphate + CO2 + diphosphate [RHEA:47848]

Not placed at a step:
Member: glycine oxidase (EC 1.4.3.19). Genes: FHR32_005747 (A0A7W7WCI7)
  glycine + O2 + H2O = glyoxylate + H2O2 + NH4(+) [RHEA:11532]
Member: tRNA uracil 4-sulfurtransferase (EC 2.8.1.4). Genes: thiI (FHR32_005719, A0A7W7S092)
  [ThiI sulfur-carrier protein]-S-sulfanyl-L-cysteine + a uridine in tRNA + 2 reduced [2Fe-2S]-[ferredoxin] + ATP + H(+) = [ThiI sulfur-carrier protein]-L-cysteine + a 4-thiouridine in tRNA + 2 oxidized [2Fe-2S]-[ferredoxin] + AMP + diphosphate [RHEA:24176]
  [ThiS sulfur-carrier protein]-C-terminal Gly-Gly-AMP + S-sulfanyl-L-cysteinyl-[cysteine desulfurase] + AH2 = [ThiS sulfur-carrier protein]-C-terminal-Gly-aminoethanethioate + L-cysteinyl-[cysteine desulfurase] + A + AMP + 2 H(+) [RHEA:43340]
Member: thiazole synthase (EC 2.8.1.10). Genes: thiG (FHR32_005745, A0A7W7WC13)
  [ThiS sulfur-carrier protein]-C-terminal-Gly-aminoethanethioate + 2-iminoacetate + 1-deoxy-D-xylulose 5-phosphate = [ThiS sulfur-carrier protein]-C-terminal Gly-Gly + 2-[(2R,5Z)-2-carboxy-4-methylthiazol-5(2H)-ylidene]ethyl phosphate + 2 H2O + H(+) [RHEA:26297]
Member: aminopyrimidine aminohydrolase (EC 3.5.99.2). Genes: FHR32_004953 (A0A7W7WB04), FHR32_007013 (A0A7W7WCH9)
  4-amino-5-aminomethyl-2-methylpyrimidine + H2O = 4-amino-5-hydroxymethyl-2-methylpyrimidine + NH4(+) [RHEA:31799]
  thiamine + H2O = 5-(2-hydroxyethyl)-4-methylthiazole + 4-amino-5-hydroxymethyl-2-methylpyrimidine + H(+) [RHEA:17509]
